Ms4a13
Organism: Mus musculus (translated from human by orthology)
Identifier: Q5FWC3
Protein name: Membrane-spanning 4-domains subfamily A member 13

Regulation collected from pathway and interaction resources:
1. Binding partners, no direction known: Slc30a2 [HuRI, IntAct; PMID 32296183]